Organism: Agrococcus jejuensis. Proteins placed by automatic annotation (unreviewed entries).

Member: cytochrome-c oxidase (EC 7.1.1.9). Genes: SAMN04489720_3160 (A0A1G8H0P0)
  4 Fe(II)-[cytochrome c] + O2 + 8 H(+)(in) = 4 Fe(III)-[cytochrome c] + 2 H2O + 4 H(+)(out) [RHEA:11436]

Pathway: oxidative phosphorylation (energy metabolism) in Agrococcus jejuensis.
